Protein pupylation in Pedococcus badiiscoriae

Class: Protein modification. Proteins placed by automatic annotation (unreviewed entries).

Other members. Genes: pafA (BJ986_002985, A0A852WHN7)
